Protoporphyrin-IX biosynthesis in Prauserella shujinwangii

Class: Porphyrin-containing compound metabolism. Proteins placed by automatic annotation (unreviewed entries).

Sub-pathway: 5-aminolevulinate from L-glutamyl-tRNA(Glu)
Step 1 of 2: glutamyl-tRNA reductase (EC 1.2.1.70). Genes: hemA (B0I33_109217, A0A2T0LQF7)
  (S)-4-amino-5-oxopentanoate + tRNA(Glu) + NADP(+) = L-glutamyl-tRNA(Glu) + NADPH + H(+) [RHEA:12344]
Step 2 of 2: glutamate-1-semialdehyde 2,1-aminomutase (EC 5.4.3.8). Genes: hemL (B0I33_109224, A0A2T0LQF9)
  (S)-4-amino-5-oxopentanoate = 5-aminolevulinate [RHEA:14265]

Sub-pathway: coproporphyrinogen-III from 5-aminolevulinate
Step 1 of 4: porphobilinogen synthase (EC 4.2.1.24). Genes: B0I33_109220 (A0A2T0LQC8)
  2 5-aminolevulinate = porphobilinogen + 2 H2O + H(+) [RHEA:24064]
Step 4 of 4: uroporphyrinogen decarboxylase (EC 4.1.1.37). Genes: hemE (B0I33_101470, A0A2T0M3K5)
  uroporphyrinogen III + 4 H(+) = coproporphyrinogen III + 4 CO2 [RHEA:19865]
